# Thiamine metabolism - Marinomonas arctica
KEGG pathway mard00730
Organism: Marinomonas arctica (Prokaryotes > Bacteria > other Gammaproteobacteria > Marinomonas)
Projected from a reference pathway through KEGG orthologs, so not all of it need apply to this organism.
Class: Metabolism > Metabolism of cofactors and vitamins

Thiamine biosynthesis, prokaryotes, AIR (+ DXP/tyrosine) => TMP/TPP (module M00127, partly present):
1. Sulfur-carrier protein => Adenylyl-[sulfur-carrier protein]. Reaction R07459. No gene is listed for this step.
2. Adenylyl-[sulfur-carrier protein] => Thiocarboxy-[sulfur-carrier protein]. [Enzyme]-S-sulfanylcysteine + Adenylyl-[sulfur-carrier protein] + Reduced acceptor <=> AMP + Thiocarboxy-[sulfur-carrier protein] + [Enzyme]-cysteine + Acceptor (R07461, EC 2.8.1.4). Catalysed by tRNA uracil 4-sulfurtransferase: thiI (IBG28_18585).
3. New starting compound: L-Tyrosine => Iminoglycine. L-Tyrosine + S-Adenosyl-L-methionine + Reduced acceptor <=> Iminoglycine + 4-Cresol + 5'-Deoxyadenosine + L-Methionine + Acceptor (R10246, EC 4.1.99.19). Catalysed by 2-iminoacetate synthase: thiH (IBG28_08835).
4. 1-Deoxy-D-xylulose 5-phosphate + Iminoglycine + Thiocarboxy-[sulfur-carrier protein] => 2-[(2R,5Z)-2-Carboxy-4-methylthiazol-5(2H)-ylidene]ethyl phosphate. 1-Deoxy-D-xylulose 5-phosphate + Iminoglycine + Thiocarboxy-[sulfur-carrier protein] <=> 2-[(2R,5Z)-2-Carboxy-4-methylthiazol-5(2H)-ylidene]ethyl phosphate + Sulfur-carrier protein + 2 H2O (R10247, EC 2.8.1.10). Catalysed by thiazole synthase: IBG28_08830.
5. 2-[(2R,5Z)-2-Carboxy-4-methylthiazol-5(2H)-ylidene]ethyl phosphate => 2-(2-Carboxy-4-methylthiazol-5-yl)ethyl phosphate. Reaction R09977. No gene is listed for this step.
6. New starting compound: Aminoimidazole ribotide => 4-Amino-2-methyl-5-(phosphooxymethyl)pyrimidine. Aminoimidazole ribotide + S-Adenosyl-L-methionine <=> 4-Amino-2-methyl-5-(phosphooxymethyl)pyrimidine + 5'-Deoxyadenosine + L-Methionine + Formate + CO (R03472, EC 4.1.99.17). Catalysed by phosphomethylpyrimidine synthase: thiC (IBG28_08815).
7. 4-Amino-2-methyl-5-(phosphooxymethyl)pyrimidine => 4-Amino-5-hydroxymethyl-2-methylpyrimidine diphosphate. ATP + 4-Amino-2-methyl-5-(phosphooxymethyl)pyrimidine <=> ADP + 4-Amino-5-hydroxymethyl-2-methylpyrimidine diphosphate (R04509, EC 2.7.4.7). Catalysed by hydroxymethylpyrimidine kinase / phosphomethylpyrimidine kinase / thiamine-phosphate diphosphorylase: thiE (IBG28_08820).
8. 4-Amino-5-hydroxymethyl-2-methylpyrimidine diphosphate + 2-(2-Carboxy-4-methylthiazol-5-yl)ethyl phosphate => Thiamin monophosphate. 4-Amino-5-hydroxymethyl-2-methylpyrimidine diphosphate + 2-(2-Carboxy-4-methylthiazol-5-yl)ethyl phosphate <=> Thiamin monophosphate + Diphosphate + CO2 (R10712, EC 2.5.1.3). Catalysed by hydroxymethylpyrimidine kinase / phosphomethylpyrimidine kinase / thiamine-phosphate diphosphorylase: thiE.
9. Thiamin monophosphate => Thiamin diphosphate. ATP + Thiamin monophosphate <=> ADP + Thiamin diphosphate (R00617, EC 2.7.4.16). Catalysed by thiamine-monophosphate kinase: thiL (IBG28_18970).

Thiamine salvage pathway, HMP/HET => TMP (module M00899, partly present):
1. 5-(2-Hydroxyethyl)-4-methylthiazole => 4-Methyl-5-(2-phosphooxyethyl)thiazole. Reaction R04448. No gene is listed for this step.
2. New starting compound: 4-Amino-5-hydroxymethyl-2-methylpyrimidine => 4-Amino-2-methyl-5-(phosphooxymethyl)pyrimidine. ATP + 4-Amino-5-hydroxymethyl-2-methylpyrimidine <=> ADP + 4-Amino-2-methyl-5-(phosphooxymethyl)pyrimidine (R03471, EC 2.7.1.49). Catalysed by hydroxymethylpyrimidine kinase / phosphomethylpyrimidine kinase / thiamine-phosphate diphosphorylase: thiE.
3. 4-Amino-2-methyl-5-(phosphooxymethyl)pyrimidine => 4-Amino-5-hydroxymethyl-2-methylpyrimidine diphosphate. Reaction R04509 (thiE), as in step 7 of module M00127.
4. 4-Amino-5-hydroxymethyl-2-methylpyrimidine diphosphate + 4-Methyl-5-(2-phosphooxyethyl)thiazole => Thiamin monophosphate. 4-Amino-5-hydroxymethyl-2-methylpyrimidine diphosphate + 4-Methyl-5-(2-phosphooxyethyl)thiazole <=> Diphosphate + Thiamin monophosphate (R03223, EC 2.5.1.3). Catalysed by hydroxymethylpyrimidine kinase / phosphomethylpyrimidine kinase / thiamine-phosphate diphosphorylase: thiE.

Further reactions:
- Thiamin monophosphate => Thiamine. Thiamin monophosphate + H2O <=> Thiamine + Orthophosphate (R02135, EC 3.1.3.100). Catalysed by ribosome biogenesis GTPase / thiamine phosphate phosphatase: rsgA (IBG28_12045), rsgA (IBG28_14065).
- Thiamin diphosphate => Thiamin monophosphate. Thiamin diphosphate + H2O <=> Thiamin monophosphate + Orthophosphate (R00615, EC 3.6.1.-). Catalysed by ribosome biogenesis GTPase / thiamine phosphate phosphatase: rsgA.
- Thiamin diphosphate => Thiamin triphosphate. Thiamin diphosphate + ADP <=> Thiamin triphosphate + AMP (R11319, EC 2.7.4.3). Catalysed by adenylate kinase: adk (IBG28_05080).
- D-Glyceraldehyde 3-phosphate + Pyruvate => 1-Deoxy-D-xylulose 5-phosphate. Pyruvate + D-Glyceraldehyde 3-phosphate <=> 1-Deoxy-D-xylulose 5-phosphate + CO2 (R05636, EC 2.2.1.7). Catalysed by 1-deoxy-D-xylulose-5-phosphate synthase: dxs (IBG28_04535).
- [Enzyme]-cysteine + L-Cysteine => [Enzyme]-S-sulfanylcysteine. [Enzyme]-cysteine + L-Cysteine <=> [Enzyme]-S-sulfanylcysteine + L-Alanine (R07460, EC 2.8.1.7). Catalysed by cysteine desulfurase: IBG28_05570.
